# LOC107779587 targets

Organism: Nicotiana tabacum
Source: PlantRegMap

Genes with the motif in their promoter (632):
LOC107824299, LOC107820718, LOC107779536, LOC107788017, LOC107772089, LOC107815711, LOC107831194, LOC107772747, LOC107827854, LOC107822594, LOC107783751, TRNAP-UGG, LOC107766833, LOC107767119, LOC107788495, LOC107782829, LOC107822106, LOC107767488, LOC107812943, LOC107822196, LOC107772012, LOC107819446, LOC107769651, LOC107807443, LOC107806866,
LOC107823353, LOC107780384, LOC107793117, LOC107806758, LOC107772699, LOC107798037, LOC107774326, LOC107806853, LOC107798001, LOC107764158, nad4L, LOC107813418, LOC107811882, LOC107826967, LOC107793553, LOC107789516, LOC107802157, LOC107760148, LOC107811940, LOC107813783, LOC107785129, LOC107783238, LOC107790625, LOC107819177, LOC107820092,
LOC107821387, LOC107758996, LOC107786639, LOC107788556, LOC107794090, LOC107769990, LOC107830480, LOC107790785, LOC107828207, LOC107789330, LOC107787930, LOC107822773, LOC107798513, TRNAC-GCA, LOC107800979, LOC107814473, LOC107826052, LOC107812410, LOC107805232, LOC107814842, LOC107772232, LOC107778368, LOC107811839, LOC107827173, LOC107781547,
LOC107786508, LOC107832756, LOC107807452, LOC107817443, LOC107771021, LOC107770208, LOC107764257, LOC107811922, LOC107805074, LOC107766549, LOC107816135, TRNAR-ACG, LOC107810818, LOC107786140, LOC107793207, LOC107806586, LOC107787239, LOC107766180, LOC107816563, rpl16, LOC107788281, LOC107816900, LOC107798850, LOC107803174, LOC107823794,
LOC107788749, LOC107785213, LOC107822088, LOC107803981, LOC107826398, LOC107791113, LOC107808043, petA, LOC107762290, LOC107816572, LOC107763473, LOC107801239, LOC107826401, LOC107828992, LOC107771483, LOC107805607, LOC107791354, LOC107831104, LOC107815148, LOC107813424, LOC107792250, LOC107782893, LOC107760773, LOC107776508, LOC107781086,
LOC107804345, LOC107809611, LOC107814360, LOC107765239, LOC107788512, LOC107761386, LOC107787434, LOC107809681, LOC107819564, LOC107806415, LOC107808298, LOC107788171, LOC107791783, LOC107806377, LOC107830741, LOC107820222, LOC107785365, LOC107786368, LOC107767889, LOC107814543, LOC107766024, LOC107820150, LOC107797839, LOC107792951, LOC107785053,
LOC107808142, LOC107781558, LOC107827084, LOC107788710, LOC107825483, LOC107769513, LOC107814271, LOC107796972, LOC107774789, LOC107761322, LOC107788782, LOC107817216, LOC107789866, LOC107824867, LOC107807655, LOC107777886, LOC107768286, LOC107809007, LOC107774631, LOC107790936, LOC107798697, LOC107811518, LOC107802783, LOC107824305, LOC107803451,
LOC107806920, LOC107789518, LOC107780605, LOC107826771, LOC107772076, LOC107790677, LOC107786141, LOC107782536, LOC107784315, LOC107798968, LOC107807647, LOC107782931, LOC107788771, LOC107827889, LOC107794983, LOC107767507, LOC107795826, LOC107799232, LOC107807826, LOC107760452, LOC107779611, LOC107807651, LOC107814823, atp1, LOC107770290,
LOC107799856, LOC107831020, LOC107829007, LOC107795474, LOC107830682, LOC107829798, LOC107799255, LOC107776237, LOC107759391, LOC107759257, LOC107794481, LOC107767634, LOC107770241, LOC107774452, LOC107801924, LOC107795020, LOC107770024, TRNAS-UGA, LOC107761214, LOC107809880, LOC107767816, LOC107812691, LOC107789941, LOC107771794, LOC107786443,
LOC107826157, LOC107774843, LOC107786123, LOC107798737, LOC107811471, LOC107783758, LOC107792583, LOC107783298, LOC107811876, LOC107764611, LOC107813760, LOC107797959, LOC107771993, LOC107790147, LOC107797454, LOC107812507, LOC107772027, LOC107777833, LOC107789794, LOC107770994, LOC107775936, LOC107792281, LOC107788346, LOC107763525, LOC107777645,
LOC107830132, LOC107771671, LOC107759372, LOC107796296, LOC107827539, LOC107778537, LOC107818815, LOC107779228, LOC107789449, LOC107762438, LOC107795257, LOC107777082, LOC107812279, LOC107820834, LOC107778122, LOC107799582, LOC107814940, LOC107823271, LOC107790341, LOC107817000, LOC107783607, LOC107812813, LOC107811879, LOC107808660, LOC107831115,
LOC107804506, LOC107804596, LOC107791513, LOC107785978, LOC107793790, LOC107802513, LOC107772961, LOC107805322, LOC107817510, LOC107773962, LOC107803428, LOC107824864, LOC107829438, LOC107765427, LOC107809968, LOC107828395, LOC107759271, LOC107809560, LOC107812124, LOC107801523, LOC107814018, LOC107803714, LOC107810137, LOC107786856, LOC107760968,
LOC107792753, LOC107794740, LOC107813029, LOC107830291, LOC107809254, LOC107818943, LOC107821843, LOC107761245, LOC107803797, LOC107801740, LOC107821049, LOC107776499, LOC107796544, LOC107825824, LOC107827605, LOC107791706, LOC107780612, LOC107827384, LOC107821291, LOC107771926, LOC107824418, LOC107759907, LOC107818812, LOC107762556, LOC107780499,
LOC107759657, LOC107793111, LOC107773195, LOC107788062, LOC107831648, LOC107832088, LOC107777339, LOC107794781, LOC107826359, LOC107760351, LOC107781051, LOC107797661, LOC107830962, LOC107803337, LOC107801715, LOC107803090, LOC107789299, LOC107783282, LOC107800371, LOC107796432, LOC107766698, LOC107791070, LOC107799042, LOC107828740, LOC107822890,
LOC107825645, LOC107819873, LOC107805272, LOC107829298, LOC107789124, LOC107804852, LOC107781778, LOC107830479, LOC107775299, LOC107780409, LOC107769888, LOC107777324, LOC107788085, LOC107830393, LOC107809518, LOC107808893, LOC107818585, LOC107810978, LOC107758988, LOC107814491, LOC107804126, LOC107805769, LOC107778608, LOC107795724, LOC107770441,
LOC107800360, LOC107813449, LOC107829949, LOC107780369, LOC107791229, LOC107824221, LOC107809329, LOC107766460, LOC107796295, LOC107787473, LOC107815712, LOC107791458, LOC107807382, LOC107783297, LOC107794234, LOC107826228, LOC107824942, LOC107785511, LOC107799605, LOC107804100, LOC107821409, LOC107813426, LOC107822689, LOC107768797, LOC107764324,
LOC107817459, LOC107796579, LOC107777253, LOC107806932, LOC107766672, LOC107800135, LOC107814959, LOC107763069, LOC107782784, LOC107799289, LOC107775999, LOC107769291, LOC107785975, LOC107799151, LOC107819841, LOC107792825, LOC107825215, LOC107821824, LOC107787739, orf102a, LOC107765841, LOC107821415, LOC107786122, LOC107792751, LOC107798315,
LOC107775699, LOC107768039, LOC107783575, LOC107798990, LOC107826249, LOC107783188, LOC107818332, LOC107784196, LOC107767596, LOC107771912, LOC107829446, LOC107782010, LOC107804024, LOC107808879, LOC107819870, LOC107781739, LOC107783257, LOC107813480, LOC107787573, LOC107769218, LOC107815937, LOC107818954, LOC107794586, LOC107771206, LOC107779856,
LOC107816310, LOC107768567, LOC107766258, LOC107824027, LOC107813963, LOC107784113, LOC107823347, LOC107818081, LOC107767707, LOC107791525, LOC107761259, LOC107788110, LOC107790847, LOC107765337, LOC107816920, LOC107830941, LOC107825649, LOC107791003, orf132, LOC107760367, LOC107805706, LOC107808287, LOC107793597, LOC107808562, LOC107767826,
LOC107814190, LOC107788353, LOC107771529, LOC107818316, LOC107764861, LOC107782315, LOC107770649, LOC107826362, LOC107766981, LOC107789938, LOC107760385, LOC107821229, LOC107770395, LOC107798734, LOC107829447, LOC107817037, LOC107828629, LOC107809293, LOC107823775, LOC107824538, LOC107779296, LOC107807118, LOC107807765, LOC107775710, LOC107785345,
LOC107771482, LOC107765217, LOC107813742, LOC107764201, LOC107812612, LOC107821109, LOC107766858, LOC107788546, LOC107827647, LOC107813287, LOC107762094, LOC107791579, LOC107812025, LOC107781912, LOC107815365, LOC107775374, LOC107827203, LOC107818684, LOC107780865, LOC107823928, LOC107780684, LOC107806315, LOC107830401, LOC107767559, LOC107775732,
LOC107788258, LOC107781689, LOC107797942, LOC107818996, LOC107831572, LOC107811357, LOC107766596, LOC107778615, LOC107763976, LOC107771542, LOC107831516, LOC107783308, LOC107823068, LOC107829198, LOC107819519, LOC107766998, LOC107787118, LOC107793334, LOC107831989, LOC107832531, LOC107824825, LOC107773861, LOC107831128, LOC107778480, LOC107791640,
LOC107810983, LOC107828963, LOC107781846, LOC107789990, LOC107782584, LOC107796571, LOC107801004, LOC107827409, LOC107785118, LOC107812540, LOC107780608, LOC107782512, orf160, LOC107816727, LOC107791152, LOC107821780, LOC107768762, LOC107813220, LOC107772126, LOC107823556, LOC107785043, LOC107788451, LOC107789229, LOC107830021, LOC107787685,
LOC107795809, LOC107796405, LOC107809524, LOC107774925, LOC107795539, LOC107799333, LOC107827264, LOC107804838, LOC107797625, LOC107775135, LOC107815026, LOC107762893, LOC107771531, LOC107829353, LOC107820661, LOC107815018, LOC107788193, LOC107785416, LOC107770120, LOC107760559, LOC107808779, LOC107794824, LOC107822354, LOC107818552, LOC107830453,
LOC107780866, LOC107767808, LOC107819704, LOC107765366, LOC107795415, LOC107813945, LOC107831937, LOC107766866, LOC107820505, LOC107809685, LOC107798679, LOC107773741, LOC107823022, LOC107808060, LOC107796162, LOC107800962, LOC107781107, LOC107781003, LOC107821070, LOC107817787, LOC107785125, LOC107774822, LOC107828339, LOC107791656, LOC107760921,
LOC107831949, LOC107809195, LOC107792479, LOC107783925, LOC107773426, LOC107770626, LOC107791480
